A pathway in Gallus gallus.

Steps of the pathway (the order is not curated; it follows the arrows of the diagram):
1. Estrogen -> ESR1
2. ESR1 -> ESR1:Ligand complex
3. ESR1:Ligand complex -> 2xESR1:2xLigand complex
4. 2xESR1:2xLigand complex -> ERE; Ligand; Ligand (2xESR1 complex)
5. ESR1 -> Ligand:ESR1 complex
6. Ligand:ESR1 complex -> 2xESR1:2xLigand complex

Also drawn, without a connecting line: Coregulators (SP1, JUN); (PPARA, NR0B2); (CYP1A1, CYP1B1); (PDK4, ACOX1, GPAM, PCK1); STAT3

Gene products (12): SP1, ESR1, JUN, PDK4, STAT3, ACOX1, GPAM, PCK1, CYP1A1, PPARA, NR0B2, CYP1B1

Small molecules: Estrogen, Ligand

This is the pathway: Estrogen receptor pathway
Organism: Gallus gallus. WikiPathways WP2881.
This pathway was inferred from Homo sapiens pathway WP2881.gpml (WP2881_r141635) with a 100.0% conversion rate.
Classified as: estrogen signaling pathway

The estrogen receptor is a nuclear receptor that is activated upon ligand binding and subsequently translocates to the nuclear. There, it activates transcription of target genes involved in  essential cellular processes. The ER receptor has been implicated in a multitude of diseases, most notably cancer (breast/ovarian).

Proteins on this pathway have targeted assays available via the CPTAC Assay Portal.

Diagram labels: Nucleus; Drug and steroid metabolism; Metabolism; Transcription factors; Cell proliferation and apoptosis
Literature for components:
- ESR1: PMID 21124311
References:
- Mandard S et al. (2004) Peroxisome proliferator-activated receptor alpha target genes. Cell Mol Life Sci. PMID 14999402
- Sugatani J et al. . PMID 11343253
- Tachibana K et al. . PMID 16197558
- Drocourt L et al. (2002) Expression of CYP3A4, CYP2B6, and CYP2C9 is regulated by the vitamin D receptor pathway in primary human hepatocytes. J Biol Chem. PMID 11991950
- Marchand A et al. (2005) 2,3,7,8-Tetrachlorodibenzo-p-dioxin induces insulin-like growth factor binding protein-1 gene expression and counteracts the negative effect of insulin. Mol Pharmacol. PMID 15496506
- Rodríguez-Sosa M et al. . PMID 16289099
- Hockley SL et al. (2007) AHR- and DNA-damage-mediated gene expression responses induced by benzo(a)pyrene in human cell lines. Chem Res Toxicol. PMID 17944540
- . PMID 15340055
- Cai Y et al. (2002) The role of hepatocyte RXR alpha in xenobiotic-sensing nuclear receptor-mediated pathways. Eur J Pharm Sci. PMID 11803135
- Maglich JM et al. (2003) Identification of a novel human constitutive androstane receptor (CAR) agonist and its use in the identification of CAR target genes. J Biol Chem. PMID 12611900
- Handschin C et al. (2005) Regulatory network of lipid-sensing nuclear receptors: roles for CAR, PXR, LXR, and FXR. Arch Biochem Biophys. PMID 15581595
- Pascussi JM et al. (2003) The expression of CYP2B6, CYP2C9 and CYP3A4 genes: a tangle of networks of nuclear and steroid receptors. Biochim Biophys Acta. PMID 12573484
- Handschin C et al. . PMID 15581595
- Nilsson S et al. . PMID 21124311
- Timsit YE et al. (2007) CAR and PXR: the xenobiotic-sensing receptors. Steroids. PMID 17284330
- Haarmann-Stemmann T et al. (2009) Growth factors, cytokines and their receptors as downstream targets of arylhydrocarbon receptor (AhR) signaling pathways. Biochem Pharmacol. PMID 18848820
- Wang JC et al. . PMID 15501915
- Willson TM et al. (2002) PXR, CAR and drug metabolism. Nat Rev Drug Discov. PMID 12120277
- Pavek P et al. (2008) Xenobiotic-induced transcriptional regulation of xenobiotic metabolizing enzymes of the cytochrome P450 superfamily in human extrahepatic tissues. Curr Drug Metab. PMID 18288955
- Weiss C et al. (2008) TCDD deregulates contact inhibition in rat liver oval cells via Ah receptor, JunD and cyclin A. Oncogene. PMID 17952121
- Köhle C et al. (2007) Coordinate regulation of Phase I and II xenobiotic metabolisms by the Ah receptor and Nrf2. Biochem Pharmacol. PMID 17266942
- Le Vee M et al. (2010) Involvement of aryl hydrocarbon receptor in basal and 2,3,7,8-tetrachlorodibenzo-p-dioxin-induced expression of target genes in primary human hepatocytes. Toxicol In Vitro. PMID 20619336
- Li AC et al. . PMID 15489539
- Gadaleta RM et al. (2010) Bile acids and their nuclear receptor FXR: Relevance for hepatobiliary and gastrointestinal disease. Biochim Biophys Acta. PMID 20399894
- Smoak KA et al. (2004) Mechanisms of glucocorticoid receptor signaling during inflammation. Mech Ageing Dev. PMID 15541765
- Lindsey S et al. . PMID 21226706
- Echchgadda I et al. (2004) Dehydroepiandrosterone sulfotransferase is a target for transcriptional induction by the vitamin D receptor. Mol Pharmacol. PMID 14978251
- Rowlands JC et al. (1997) Aryl hydrocarbon receptor-mediated signal transduction. Crit Rev Toxicol. PMID 9099515
- Weiss C et al. (2005) TCDD induces c-jun expression via a novel Ah (dioxin) receptor-mediated p38-MAPK-dependent pathway. Oncogene. PMID 15897893
- Hashimoto K et al. . PMID 21908933
- Hariparsad N et al. (2009) Identification of pregnane-X receptor target genes and coactivator and corepressor binding to promoter elements in human hepatocytes. Nucleic Acids Res. PMID 19129222
- . PMID 12573484
- Xu RX et al. (2004) A structural basis for constitutive activity in the human CAR/RXRalpha heterodimer. Mol Cell. PMID 15610735
- Maglich JM et al. (2004) The nuclear receptor CAR is a regulator of thyroid hormone metabolism during caloric restriction. J Biol Chem. PMID 15004031
- Rochette-Egly C et al. (2009) Dynamic and combinatorial control of gene expression by nuclear retinoic acid receptors (RARs). Nucl Recept Signal. PMID 19471584
- Han S et al. (2009) Mechanism of vitamin D receptor inhibition of cholesterol 7alpha-hydroxylase gene transcription in human hepatocytes. Drug Metab Dispos. PMID 19106115
- Vezina CM et al. (2004) Subchronic exposure to TCDD, PeCDF, PCB126, and PCB153: effect on hepatic gene expression. Environ Health Perspect. PMID 15598615
- Fijten RR et al. (2013) Pathways for ligand activated nuclear receptors to unravel the genomic responses induced by hepatotoxicants. Curr Drug Metab. PMID 24261707
- Bock KW . PMID 21420387
- Jeon MS et al. (2000) The murine IL-2 promoter contains distal regulatory elements responsive to the Ah receptor, a member of the evolutionarily conserved bHLH-PAS transcription factor family. J Immunol. PMID 11120824
- Gao H et al. (2008) Genome-wide identification of estrogen receptor alpha-binding sites in mouse liver. Mol Endocrinol. PMID 17901129
- Krogsdam AM et al. (2002) Nuclear receptor corepressor-dependent repression of peroxisome-proliferator-activated receptor delta-mediated transactivation. Biochem J. PMID 11903058
- Echchgadda I et al. (2007) The xenobiotic-sensing nuclear receptors pregnane X receptor, constitutive androstane receptor, and orphan nuclear receptor hepatocyte nuclear factor 4alpha in the regulation of human steroid-/bile acid-sulfotransferase. Mol Endocrinol. PMID 17595319